One subsystem of Gut microbiome atlas model msp_1837, a genome-scale metabolic model of unclassified Alistipes (metagenomic species pangenome msp_1837): 12 reactions.
The model file names no subsystems; reactions are grouped by the subsystem or pathway that their identifiers have in BiGG, VMH, KEGG or MetaCyc, so a group may be only a fragment of its pathway.

reaction | equation | compartment | EC | gene rule | PMID
Hexosaminidase | H2O + Chitobiose => 2 N-Acetyl-D-glucosamine | cytosol | 3.2.1.52 | - | -
CTP:N-acylneuraminate cytidylyltransferase | CTP + Neu5Ac => PPi + CMP-N-acetylneuraminate | cytosol | 2.7.7.43 | - | -
D-Glucosamine 1-phosphate 1,6-phosphomutase | D-Glucosamine1-phosphate <=> D-Glucosamine phosphate | cytosol | 5.4.2.10, 5.4.2.2 | - | -
D-Glucosamine-6-phosphate ketol-isomerase(deaminating) | H2O + D-Glucosamine phosphate <=> NH3 + D-fructose-6-phosphate | cytosol | 3.5.99.6 | - | -
CTP:N-acylneuraminate cytidylyltransferase | CTP + NeuNGc => PPi + CMP-NeuNGc | cytosol | 2.7.7.43 | - | -
Acetyl-CoA:D-glucosamine-1-phosphate N-acetyltransferase | Acetyl-CoA + D-Glucosamine1-phosphate => CoA + H+ + N-Acetyl-D-glucosamine1-phosphate | cytosol | 2.3.1.157, 2.3.1.4 | - | -
UTP:N-acetyl-alpha-D-glucosamine-1-phosphate uridylyltransferase | UTP + N-Acetyl-D-glucosamine1-phosphate <=> PPi + UDP-N-acetylglucosamine | cytosol | 2.7.7.23 | - | -
Phosphoenolpyruvate:UDP-N-acetyl-D-glucosamine | UDP-N-acetylglucosamine + Phosphoenolpyruvate <=> Phosphate + H+ + UDP-N-acetylglucosamine enolpyruvate | cytosol | 2.5.1.7 | - | -
UDP-N-acetylmuramate:NADP+ oxidoreductase | NADH + H+ + UDP-N-acetylglucosamine enolpyruvate => NAD + UDP-MurNAc | cytosol | 1.1.1.158 | - | -
UDP-N-acetylmuramate:NADP+ oxidoreductase | NADPH + H+ + UDP-N-acetylglucosamine enolpyruvate => NADP + UDP-MurNAc | cytosol | 1.1.1.158 | - | -
rxn07476 | Undecaprenylphosphate + UDP-L-Ara4FN <=> UDP + Undecaprenyl phosphate alpha-L-Ara4FN | cytosol | 2.7.8.- | - | -
N-acetylmuramate 6-phosphate hydrolase | H2O + MurNAc 6-phosphate => D-Lactate + N-Acetyl-D-glucosamine 6-phosphate | cytosol | 4.2.1.126 | - | -

Subsystem: Amino sugar and nucleotide sugar metabolism